Heme A biosynthesis in Actibacterium lipolyticum

Class: Porphyrin-containing compound metabolism. Proteins placed by automatic annotation (unreviewed entries).

Sub-pathway: heme A from heme O
Step 1 of 1: heme a synthase (EC 1.17.99.9). Genes: ctaA (COL8621_01711, A0A238JYN0)
  Fe(II)-heme o + 2 A + H2O = Fe(II)-heme a + 2 AH2 [RHEA:63388]
